Phosphatidylglycerol biosynthesis in Candida viswanathii

Class: Phospholipid metabolism. Proteins placed by automatic annotation (unreviewed entries).

Sub-pathway: phosphatidylglycerol from CDP-diacylglycerol
Step 1 of 2: CDP-diacylglycerol--glycerol-3-phosphate 1-phosphatidyltransferase (EC 2.7.8.5). Genes: PGS1 (Cantr_01372, A0A367YIB3)
  a CDP-1,2-diacyl-sn-glycerol + sn-glycerol 3-phosphate = a 1,2-diacyl-sn-glycero-3-phospho-(1'-sn-glycero-3'-phosphate) + CMP + H(+) [RHEA:12593]
